Biotin metabolism - Misgurnus anguillicaudatus (oriental weatherfish)
KEGG pathway manu00780
Organism: Misgurnus anguillicaudatus (oriental weatherfish) (Eukaryotes > Animals > Fishes > Cypriniformes)
The steps and any description are KEGG's general ones. This genome's genes are matched to them by orthology.
Class: Metabolism > Metabolism of cofactors and vitamins

Reactions
  Malonyl-[acp] methyl ester => 3-Ketoglutaryl-[acp] methyl ester. Malonyl-[acp] methyl ester + Malonyl-[acyl-carrier protein] <=> 3-Ketoglutaryl-[acp] methyl ester + CO2 + Acyl-carrier protein (R10115, EC 2.3.1.179). Catalysed by 3-oxoacyl-[acyl-carrier-protein] synthase II: oxsm (129455792).
  Glutaryl-[acp] methyl ester => 3-Ketopimeloyl-[acp] methyl ester. Glutaryl-[acp] methyl ester + Malonyl-[acyl-carrier protein] <=> 3-Ketopimeloyl-[acp] methyl ester + CO2 + Acyl-carrier protein (R10119, EC 2.3.1.179). Catalysed by 3-oxoacyl-[acyl-carrier-protein] synthase II: oxsm.
  Biotin => Biotinyl-5'-AMP. ATP + Biotin <=> Diphosphate + Biotinyl-5'-AMP (R01074, EC 6.3.4.10, 6.3.4.11, 6.3.4.15, 6.3.4.9). Catalysed by biotin---protein ligase: hlcs (129446353).
  Biotinyl-5'-AMP => Holo-[carboxylase]. Biotinyl-5'-AMP + Apo-[carboxylase] <=> AMP + Holo-[carboxylase] (R05145, EC 6.3.4.10, 6.3.4.11, 6.3.4.15, 6.3.4.9). Catalysed by biotin---protein ligase: hlcs.
  Biocytin => L-Lysine + Biotin. Biocytin + H2O <=> Biotin + L-Lysine (R01077, EC 3.5.1.12). Catalysed by biotinidase: btd (129455939).
